2016507.3 (emmamglass/ProbioticsAndWomensHealth): Citrate cycle (TCA cycle)
Organism: Enemella dayhoffiae
13 reactions and 20 genes.
The model file names no subsystems; reactions are grouped by the subsystem or pathway that their identifiers have in BiGG, VMH, KEGG or MetaCyc, so a group may be only a fragment of its pathway.
The model names genes by KEGG entries, such as prv:G7070_13270. These are probably homologs, not this organism's own genes.

1. Malate Dehydrogenase (Nad) (rxn34245_c), EC 1.1.1.299, 1.1.1.37
   L-Malate + NAD <-> NADH + Oxaloacetate + H+  (cytosol)
   Genes: prv:G7070_13270

2. Citrate Synthase (rxn34204_c), EC 2.3.3.1, 2.3.3.16, 2.3.3.3
   H2O + Acetyl-CoA + Oxaloacetate -> CoA + H+ + Citrate  (cytosol)
   Genes: serj:SGUI_2060 or ars:ADJ73_08645 or ars:ADJ73_02645

3. Aconitate Hydratase (rxn33231_c), EC 4.2.1.3, 4.2.1.4
   Citrate <-> H2O + cis-Aconitate  (cytosol)
   Genes: tfl:RPIT_05610

4. Aconitate Hydratase, Cytoplasmic, Putative / Citrate Hydro-Lyase/Aconitase, Putative (rxn34304_c), EC 4.2.1.3
   cis-Aconitate + H2O <-> Isocitrate  (cytosol)
   Genes: tfl:RPIT_05610

5. Isocitrate:Nadp+ Oxidoreductase (rxn32171_c), EC 1.1.1.42
   Isocitrate + NADP <-> NADPH + H+ + Oxalosuccinate  (cytosol)
   Genes: pei:H9L10_02120

6. IDH (ambiguous) (rxn25051_c), EC 1.1.1.42, 4.1.1.-
   Oxalosuccinate + H+ -> CO2 + 2-Oxoglutarate  (cytosol)
   Genes: pei:H9L10_02120

7. 2-Oxoglutarate Dehydrogenase E1 Component, Putative / Oxoglutarate Decarboxylase, Putative / Alpha-Ketoglutaric Dehydrogenase, Putative (rxn31217_c), EC 1.2.4.2
   2-Oxoglutarate + TPP + H+ -> 3-Carboxy-1-hydroxypropyl-ThPP + CO2  (cytosol)
   Genes: mph:MLP_30780

8. 2-oxoglutarate dehydrogenase E1 component, putative / oxoglutarate decarboxylase, putative / alpha-ketoglutaric dehydrogenase, putative (rxn31243_c), EC 1.2.4.2
   3-Carboxy-1-hydroxypropyl-ThPP + Enzyme N6-(lipoyl)lysine <-> TPP + S-Succinyldihydrolipoamide-E  (cytosol)
   Genes: mph:MLP_30780

9. 2-oxoacid dehydrogenase family protein (rxn31235_c), EC 2.3.1.61
   Succinyl-CoA + Dihydrolipoamide-E <-> S-Succinyldihydrolipoamide-E + CoA  (cytosol)
   Genes: nml:Namu_4107 or mph:MLP_42230

10. Complex_II (rxn30643_c), EC 1.3.5.1
   Q + Succinate <-> Fumarate + QH2  (cytosol)
   Genes: tdf:H9L22_07455 or rain:Rai3103_16200 or fva:FV113G1_13620 or caba:SBC2_75270 or mph:MLP_16550

11. Fumarate Hydratase (rxn33856_c), EC 4.2.1.2
   L-Malate <-> H2O + Fumarate  (cytosol)
   Genes: ars:ADJ73_08305 or ccv:CCV52592_0433 or ars:ADJ73_12170

12. Succinate Thiokinase (rxn28991_c), EC 6.2.1.5
   ATP + CoA + Succinate <-> ADP + Phosphate + Succinyl-CoA  (cytosol)
   Genes: mph:MLP_12510 or dni:HX89_10840

13. Pyruvic Carboxylase (rxn28116_c), EC 6.4.1.1
   ATP + Pyruvate + H2CO3 -> ADP + Phosphate + Oxaloacetate + H+  (cytosol)
   Genes: mph:MLP_46180

Genes: prv:G7070_13270, tdf:H9L22_07455, rain:Rai3103_16200, fva:FV113G1_13620, caba:SBC2_75270, mph:MLP_16550, mph:MLP_12510, dni:HX89_10840, mph:MLP_46180, pei:H9L10_02120, nml:Namu_4107, mph:MLP_42230, serj:SGUI_2060, ars:ADJ73_08645, ars:ADJ73_02645, ars:ADJ73_08305, ccv:CCV52592_0433, ars:ADJ73_12170, tfl:RPIT_05610, mph:MLP_30780